# Phosphatidylinositol Phosphate Metabolism (SMP0087351, PW088370)

Organism: Rattus norvegicus
Category: Metabolite Pathway / Metabolic
Propagated by homology from PW000168

## Summary
Phosphatidylinositol phosphates, or phosphoinositides, are intracellular signaling lipids. Seven different phosphoinositides have been identified in mammals, each distinguished by the number and/or position of the phosphate groups on the inositol ring. The inositol can be mono-, di-, or triphosphorylated, with the remaining phosphoinositides being isomers of these three forms. Phosphoinositides regulate a variety of signal transduction processes, thus playing a number of important roles in the cell, such as actin cytoskeletal reorganization, membrane transport, and cell proliferation. They may also affect protein localization, aggregation, and activity by acting as secondary messengers. The ability of the cell to recognize the different types of phosphoinositides as different cellular signals means that their synthesis and metabolism must be tightly regulated. Synthesis begins with the attachment of an inositol phosphate head group to diacylglycerol via a phospholipase C enzyme, creating a phosphoinositide. Conversion between the different types of phosphoinositides is then done by a number of specific phosphoinositide kinases and phosphatases, which add (kinase) and remove (phosphatase) phosphates from the inositol ring. The specific localization and regulation of the phosphoinositide kinases and phosphatases thus controls the activity of the phosphoinositides. While the phosphoinositides are always located in the membrane, their particular kinases and phosphatases may be found in the cytoplasm or in the membrane of the cell or cell organelles.

## Proteins
1-phosphatidylinositol 4,5-bisphosphate phosphodiesterase beta-1 (Plcb1, P10687); Phosphatidylinositol 4,5-bisphosphate 3-kinase catalytic subunit beta isoform (Pik3cb, Q9Z1L0); Cyclin-G-associated kinase (Gak, P97874); CDP-diacylglycerol--inositol 3-phosphatidyltransferase (Cdipt, P70500); Phosphatidylinositol 4-phosphate 3-kinase C2 domain-containing subunit gamma (Pik3c2g, O70173); Receptor tyrosine-protein kinase erbB-2 (Erbb2, Q6P732); Type II inositol 3,4-bisphosphate 4-phosphatase (Inpp4b, O35825); Synaptojanin-1 (Synj1, Q810Z8); Phosphatidylinositol 3-kinase regulatory subunit alpha (Pik3r1, Q63790); Phosphatidylinositol 4-phosphate 5-kinase type-1 alpha (Pip5k1a, D3ZSI8); Phosphatidylinositol 5-phosphate 4-kinase type-2 alpha (Pip4k2a, Q9R0I8); Phosphatidylinositol 3,4,5-trisphosphate 5-phosphatase 1 (Inpp5d, P97573); 72 kDa inositol polyphosphate 5-phosphatase (Inpp5e, Q9WVR1); T-complex protein 1 subunit gamma (Cct3, Q6P502); Phosphatidylinositide phosphatase SAC1 (Sacm1l, Q9ES21); Phosphatidylinositol 4-kinase alpha; Protein VAC14 homolog (Vac14, Q80W92); Phosphoinositide 3-kinase regulatory subunit 4 (Pik3r4, P0C0R5); Phosphatidylinositol 3-kinase catalytic subunit type 3 (Pik3c3, O88763); Autophagy and beclin 1 regulator 1 (Ambra1, F1LNQ2); Beclin-1 (Becn1, Q91XJ1)

## Metabolites
Adenosine diphosphate; Adenosine triphosphate; CDP-DG(16:0/18:1(9Z)); Cytidine monophosphate; DG(16:0/18:1(9Z)/0:0); Inositol 1,4,5-trisphosphate; PI(16:0/18:1(9Z)); PIP(18:1(9Z)/16:0); PIP2(16:0/18:1(9Z)); PIP2[4,5](16:0/18:1(9Z)); PIP3(16:0/18:1(9Z)); PIP[4'](16:0/18:1(9Z)); PIP[5'](16:0/18:1(9Z)); Phosphate; Water; myo-Inositol

## Steps
1. myo-Inositol + CDP-DG(16:0/18:1(9Z)) => Cytidine monophosphate + PI(16:0/18:1(9Z)); catalyst: CDP-diacylglycerol--inositol 3-phosphatidyltransferase (Cdipt); EC 2.7.8.11; in Cell Membrane
2. Adenosine triphosphate + PI(16:0/18:1(9Z)) => PIP[4'](16:0/18:1(9Z)) + Adenosine diphosphate; catalyst: Phosphatidylinositol 4-kinase alpha; EC 2.7.1.67; in Cell Membrane
3. PIP[4'](16:0/18:1(9Z)) + Adenosine triphosphate => PIP2(16:0/18:1(9Z)) + Adenosine diphosphate; catalyst: Phosphatidylinositol 4-phosphate 3-kinase C2 domain-containing subunit alpha (Pik3c2g, Erbb2); EC 2.7.1.154; in Cell Membrane
4. PIP2(16:0/18:1(9Z)) + Water => PIP(18:1(9Z)/16:0) + Phosphate; catalyst: Synaptojanin-1 (Synj1); EC 3.1.3.36; in Cell Membrane
5. PIP(18:1(9Z)/16:0) + Water => Phosphate + PI(16:0/18:1(9Z)); catalyst: Synaptojanin-1 (Synj1); EC 3.1.3.36; in Cell Membrane
6. Adenosine triphosphate + PI(16:0/18:1(9Z)) => Adenosine diphosphate + PIP[5'](16:0/18:1(9Z)); catalyst: Polyphosphoinositide phosphatase (Sacm1l, Cct3, Vac14); EC 3.1.3.-; in Cell Membrane
7. PIP[5'](16:0/18:1(9Z)) + Adenosine triphosphate => Adenosine diphosphate + PIP2[4,5](16:0/18:1(9Z)); catalyst: Phosphatidylinositol 5-phosphate 4-kinase type-2 alpha (Pip4k2a); EC 2.7.1.149; in Cell Membrane
8. PIP2[4,5](16:0/18:1(9Z)) + Adenosine triphosphate => Adenosine diphosphate + PIP3(16:0/18:1(9Z)); catalyst: Phosphatidylinositol 4,5-bisphosphate 3-kinase catalytic subunit alpha isoform (Pik3cb, Pik3r1); EC 2.7.1.153; in Cell Membrane
9. PIP3(16:0/18:1(9Z)) + Water => Phosphate + PIP2[4,5](16:0/18:1(9Z)); catalyst: Cyclin-G-associated kinase (Gak); in Cell Membrane
10. PIP2[4,5](16:0/18:1(9Z)) + Water => DG(16:0/18:1(9Z)/0:0) + Inositol 1,4,5-trisphosphate; catalyst: 1-phosphatidylinositol 4,5-bisphosphate phosphodiesterase beta-1 (Plcb1); EC 3.1.4.11; in Cell Membrane
11. PIP2[4,5](16:0/18:1(9Z)) + Water => PIP[4'](16:0/18:1(9Z)) + Phosphate; catalyst: Phosphatidylinositol 3,4,5-trisphosphate 5-phosphatase 1 (Inpp5d); EC 3.1.3.86; in Cell Membrane
12. PIP[4'](16:0/18:1(9Z)) + Adenosine triphosphate => PIP2(16:0/18:1(9Z)) + Adenosine diphosphate; catalyst: Phosphatidylinositol 4,5-bisphosphate 3-kinase catalytic subunit alpha isoform (Pik3cb, Pik3r1); EC 2.7.1.153; in Cell Membrane
13. PIP2(16:0/18:1(9Z)) + Water => Phosphate + PIP(18:1(9Z)/16:0); catalyst: Type II inositol 3,4-bisphosphate 4-phosphatase (Inpp4b); EC 3.1.3.66; in Cytosol
14. PIP(18:1(9Z)/16:0) + Adenosine triphosphate => PIP2(16:0/18:1(9Z)) + Adenosine diphosphate; catalyst: 1-phosphatidylinositol 3-phosphate 5-kinase (Sacm1l, Cct3, Vac14); EC 2.7.1.150; in Cell Membrane
15. PIP2(16:0/18:1(9Z)) + Adenosine triphosphate => Adenosine diphosphate + PIP3(16:0/18:1(9Z)); catalyst: Phosphatidylinositol 4-phosphate 5-kinase type-1 alpha (Pip5k1a); EC 2.7.1.68; in Cell Membrane
16. PIP3(16:0/18:1(9Z)) + Water => PIP2(16:0/18:1(9Z)) + Phosphate; catalyst: Phosphatidylinositol 3,4,5-trisphosphate 5-phosphatase 1 (Inpp5d); EC 3.1.3.86; in Cell Membrane
17. PIP3(16:0/18:1(9Z)) + Water => PIP2(16:0/18:1(9Z)) + Phosphate; catalyst: 72 kDa inositol polyphosphate 5-phosphatase (Inpp5e); EC 3.1.3.36; in Cell Membrane
18. PIP3(16:0/18:1(9Z)) + Water => PIP2(16:0/18:1(9Z)) + Phosphate; catalyst: Synaptojanin-1 (Synj1); EC 3.1.3.36; in Cell Membrane
19. PIP(18:1(9Z)/16:0) + Adenosine triphosphate => PIP2(16:0/18:1(9Z)) + Adenosine diphosphate; catalyst: Phosphatidylinositol 4-phosphate 5-kinase type-1 alpha (Pip5k1a); EC 2.7.1.68; in Cell Membrane
20. Adenosine triphosphate + PIP(18:1(9Z)/16:0) => PIP2(16:0/18:1(9Z)) + Adenosine diphosphate; catalyst: Phosphatidylinositol 5-phosphate 4-kinase type-2 alpha (Pip4k2a); EC 2.7.1.149; in Cytosol
21. PIP[4'](16:0/18:1(9Z)) + Adenosine triphosphate => Adenosine diphosphate + PIP2[4,5](16:0/18:1(9Z)); catalyst: Phosphatidylinositol 4-phosphate 5-kinase type-1 alpha (Pip5k1a); EC 2.7.1.68; in Cell Membrane
22. PIP2[4,5](16:0/18:1(9Z)) + Water => PIP[4'](16:0/18:1(9Z)) + Phosphate; catalyst: 72 kDa inositol polyphosphate 5-phosphatase (Inpp5e); EC 3.1.3.36; in Cell Membrane
23. PIP[4'](16:0/18:1(9Z)) + Water => Phosphate + PI(16:0/18:1(9Z)); catalyst: Synaptojanin-1 (Synj1); EC 3.1.3.36; in Cell Membrane
24. Adenosine triphosphate + PI(16:0/18:1(9Z)) => Adenosine diphosphate + PIP[5'](16:0/18:1(9Z)); catalyst: Phosphatidylinositol 4-phosphate 5-kinase type-1 alpha (Pip5k1a); EC 2.7.1.68; in Cell Membrane
25. PIP[5'](16:0/18:1(9Z)) + Water => Phosphate + PI(16:0/18:1(9Z)); catalyst: Synaptojanin-1 (Synj1); EC 3.1.3.36; in Cell Membrane
26. Adenosine triphosphate + PI(16:0/18:1(9Z)) => PIP(18:1(9Z)/16:0) + Adenosine diphosphate; catalyst: Phosphatidylinositol 4,5-bisphosphate 3-kinase catalytic subunit alpha isoform (Pik3cb, Pik3r1); EC 2.7.1.153; in Cell Membrane
27. Adenosine triphosphate + PI(16:0/18:1(9Z)) => PIP(18:1(9Z)/16:0) + Adenosine diphosphate; catalyst: Phosphatidylinositol 3-kinase catalytic subunit type 3 (Pik3c3, Ambra1, Pik3r4, Becn1); EC 2.7.1.137; in Cell Membrane
28. PIP2[4,5](16:0/18:1(9Z)) + Water => PIP[4'](16:0/18:1(9Z)) + Phosphate; catalyst: Synaptojanin-1 (Synj1); EC 3.1.3.36; in Cell Membrane
29. PIP2[4,5](16:0/18:1(9Z)) + Water => Phosphate + PIP[5'](16:0/18:1(9Z)); catalyst: Phosphatidylinositol 3,4,5-trisphosphate 5-phosphatase 1 (Inpp5d); EC 3.1.3.86; in Cell Membrane

## Linked pathways
Inositol Phosphate Metabolism (SMP0000462) via Inositol 1,4,5-trisphosphate, myo-Inositol

## References
PMID 8804431, PMID 15489334, PMID 3032971, PMID 8552192, PMID 9710239, PMID 8798761, PMID 11171063, PMID 22673903, PMID 17161399, PMID 12719380